A KEGG organism pathway
Organism: Kluyvera genomosp. 3 (Prokaryotes > Bacteria > Enterobacteria > Kluyvera)
Projected from a reference pathway through KEGG orthologs, so not all of it need apply to this organism.
Only part of this genome's gene assignments is listed here.

Reactions:
* 3-Oxo-OPC8-CoA => OPC6-CoA. OPC6-CoA + Acetyl-CoA <=> CoA + 3-Oxo-OPC8-CoA (R07891, EC 2.3.1.16). Catalysed by acetyl-CoA acyltransferase: fadI (GY169_06905), fadA (GY169_22350).
* 3-Oxo-OPC6-CoA => OPC4-CoA. OPC4-CoA + Acetyl-CoA <=> CoA + 3-Oxo-OPC6-CoA (R07895, EC 2.3.1.16). Catalysed by acetyl-CoA acyltransferase: fadI, fadA.
* 3-Oxo-OPC4-CoA => (+)-7-Isojasmonic acid CoA. (+)-7-Isojasmonic acid CoA + Acetyl-CoA <=> CoA + 3-Oxo-OPC4-CoA (R07899, EC 2.3.1.16). Catalysed by acetyl-CoA acyltransferase: fadI, fadA.
* Phosphatidylcholine => (9Z,12Z,15Z)-Octadecatrienoic acid. Phosphatidylcholine + H2O <=> 1-Acyl-sn-glycero-3-phosphocholine + (9Z,12Z,15Z)-Octadecatrienoic acid (R07859, EC 3.1.1.4). Catalysed by phospholipase A1/A2: pldA (GY169_22470).
* Phosphatidylcholine => (9Z,12Z,15Z)-Octadecatrienoic acid. Phosphatidylcholine + H2O <=> 2-Acyl-sn-glycero-3-phosphocholine + (9Z,12Z,15Z)-Octadecatrienoic acid (R07860, EC 3.1.1.32). Catalysed by phospholipase A1/A2: pldA.

This pathway is alpha-Linolenic acid metabolism - Kluyvera genomosp. 3.
KEGG pathway kgn00592
Class: Metabolism > Lipid metabolism
